Organism: Citrus clementina
Source: MapMan bin assignment (PLAZA 5.0)

Genes assigned to this bin (1):
- LOC18041360 (cyclin-H1-1)

MapMan bin: Cell cycle organisation > cell cycle control > cyclin-dependent regulation > cyclin activities > cyclin (CYCH)
Identifier: 13.1.1.1.5
Parent bin: Cell cycle organisation > cell cycle control > cyclin-dependent regulation > cyclin activities
